# Peptidoglycan biosynthesis - Brevibacterium sp. CS2
KEGG pathway bri00550
Organism: Brevibacterium sp. CS2 (Prokaryotes > Bacteria > Actinomycetota > Brevibacterium)
Derived from the reference map by orthology, which does not show that the pathway is active here.
Class: Metabolism > Glycan biosynthesis and metabolism

Peptidoglycan is a macromolecule made of long aminosugar strands cross-linked by short peptides. It forms the cell wall in bacteria surrounding the cytoplasmic membrane. The glycan strands are typically comprised of repeating N-acetylglucosamine (GlcNAc) and N-acetylmuramic acid (MurNAc) disaccharides. Each MurNAc is linked to a peptide of three to five amino acid residues. Disaccharide subunits are first assembled on the cytoplasmic side of the bacterial membrane on a polyisoprenoid anchor (lipid I and II). Polymerization of disaccharide subunits by transglycosylases and cross-linking of glycan strands by transpeptidases occur on the other side of the membrane. Bacterial cell wall biosynthesis inhibitors form a major class of antibiotics.

Reactions:
  UDP-N-acetyl-alpha-D-glucosamine => UDP-N-acetyl-3-(1-carboxyvinyl)-D-glucosamine. Phosphoenolpyruvate + UDP-N-acetyl-alpha-D-glucosamine <=> UDP-N-acetyl-3-(1-carboxyvinyl)-D-glucosamine + Orthophosphate (R00660, EC 2.5.1.7). Catalysed by UDP-N-acetylglucosamine 1-carboxyvinyltransferase: murA (FDF13_09445), murA (FDF13_13940).
  UDP-N-acetyl-3-(1-carboxyvinyl)-D-glucosamine => UDP-N-acetylmuramate. UDP-N-acetylmuramate + NAD+ <=> UDP-N-acetyl-3-(1-carboxyvinyl)-D-glucosamine + NADH + H+ (R03191, EC 1.3.1.98). Catalysed by UDP-N-acetylmuramate dehydrogenase: FDF13_00575.
  UDP-N-acetylmuramate => UDP-N-acetylmuramoyl-L-alanine. ATP + UDP-N-acetylmuramate + L-Alanine <=> ADP + Orthophosphate + UDP-N-acetylmuramoyl-L-alanine (R03193, EC 6.3.2.8). Catalysed by UDP-N-acetylmuramate--alanine ligase: FDF13_12620.
  UDP-N-acetylmuramoyl-L-alanyl-gamma-D-glutamyl-L-lysine + D-Alanyl-D-alanine => UDPMurNAc(oyl-L-Ala-D-gamma-Glu-L-Lys-D-Ala-D-Ala). ATP + UDP-N-acetylmuramoyl-L-alanyl-gamma-D-glutamyl-L-lysine + D-Alanyl-D-alanine <=> ADP + Orthophosphate + UDPMurNAc(oyl-L-Ala-D-gamma-Glu-L-Lys-D-Ala-D-Ala) (R04573, EC 6.3.2.10). Catalysed by UDP-N-acetylmuramoyl-tripeptide--D-alanyl-D-alanine ligase: FDF13_12645.
  UDPMurNAc(oyl-L-Ala-D-gamma-Glu-L-Lys-D-Ala-D-Ala) + di-trans,poly-cis-Undecaprenyl phosphate => MurAc(oyl-L-Ala-D-gamma-Glu-L-Lys-D-Ala-D-Ala)-diphospho-undecaprenol. UDPMurNAc(oyl-L-Ala-D-gamma-Glu-L-Lys-D-Ala-D-Ala) + di-trans,poly-cis-Undecaprenyl phosphate <=> UMP + MurAc(oyl-L-Ala-D-gamma-Glu-L-Lys-D-Ala-D-Ala)-diphospho-undecaprenol (R05629, EC 2.7.8.13). Catalysed by phospho-N-acetylmuramoyl-pentapeptide-transferase: FDF13_12640.
  MurAc(oyl-L-Ala-D-gamma-Glu-L-Lys-D-Ala-D-Ala)-diphospho-undecaprenol => Undecaprenyl-diphospho-N-acetylmuramoyl-(N-acetylglucosamine)-L-alanyl-gamma-D-glutamyl-L-lysyl-D-alanyl-D-alanine. MurAc(oyl-L-Ala-D-gamma-Glu-L-Lys-D-Ala-D-Ala)-diphospho-undecaprenol + UDP-N-acetyl-alpha-D-glucosamine <=> Undecaprenyl-diphospho-N-acetylmuramoyl-(N-acetylglucosamine)-L-alanyl-gamma-D-glutamyl-L-lysyl-D-alanyl-D-alanine + UDP (R05662, EC 2.4.1.227). Catalysed by UDP-N-acetylglucosamine--N-acetylmuramyl-(pentapeptide) pyrophosphoryl-undecaprenol N-acetylglucosamine transferase: FDF13_12625.
  UDP-N-acetylmuramoyl-L-alanyl-D-glutamate => UDP-N-acetylmuramoyl-L-alanyl-gamma-D-glutamyl-meso-2,6-diaminopimelate. ATP + UDP-N-acetylmuramoyl-L-alanyl-D-glutamate + meso-2,6-Diaminoheptanedioate <=> ADP + Orthophosphate + UDP-N-acetylmuramoyl-L-alanyl-gamma-D-glutamyl-meso-2,6-diaminopimelate (R02788, EC 6.3.2.13). Catalysed by UDP-N-acetylmuramoyl-L-alanyl-D-glutamate--2,6-diaminopimelate ligase: FDF13_12650.
  UDP-N-acetylmuramoyl-L-alanyl-gamma-D-glutamyl-meso-2,6-diaminopimelate + D-Alanyl-D-alanine => UDP-N-acetylmuramoyl-L-alanyl-D-glutamyl-6-carboxy-L-lysyl-D-alanyl-D-alanine. ATP + UDP-N-acetylmuramoyl-L-alanyl-gamma-D-glutamyl-meso-2,6-diaminopimelate + D-Alanyl-D-alanine <=> ADP + Orthophosphate + UDP-N-acetylmuramoyl-L-alanyl-D-glutamyl-6-carboxy-L-lysyl-D-alanyl-D-alanine (R04617, EC 6.3.2.10). Catalysed by UDP-N-acetylmuramoyl-tripeptide--D-alanyl-D-alanine ligase: FDF13_12645.
  UDP-N-acetylmuramoyl-L-alanyl-D-glutamyl-6-carboxy-L-lysyl-D-alanyl-D-alanine + di-trans,poly-cis-Undecaprenyl phosphate => Undecaprenyl-diphospho-N-acetylmuramoyl-L-alanyl-D-glutamyl-meso-2,6-diaminopimeloyl-D-alanyl-D-alanine. UDP-N-acetylmuramoyl-L-alanyl-D-glutamyl-6-carboxy-L-lysyl-D-alanyl-D-alanine + di-trans,poly-cis-Undecaprenyl phosphate <=> UMP + Undecaprenyl-diphospho-N-acetylmuramoyl-L-alanyl-D-glutamyl-meso-2,6-diaminopimeloyl-D-alanyl-D-alanine (R05630, EC 2.7.8.13). Catalysed by phospho-N-acetylmuramoyl-pentapeptide-transferase: FDF13_12640.
  Undecaprenyl-diphospho-N-acetylmuramoyl-L-alanyl-D-glutamyl-meso-2,6-diaminopimeloyl-D-alanyl-D-alanine => Undecaprenyl-diphospho-N-acetylmuramoyl-(N-acetylglucosamine)-L-alanyl-D-glutamyl-meso-2,6-diaminopimeloyl-D-alanyl-D-alanine. Undecaprenyl-diphospho-N-acetylmuramoyl-L-alanyl-D-glutamyl-meso-2,6-diaminopimeloyl-D-alanyl-D-alanine + UDP-N-acetyl-alpha-D-glucosamine <=> Undecaprenyl-diphospho-N-acetylmuramoyl-(N-acetylglucosamine)-L-alanyl-D-glutamyl-meso-2,6-diaminopimeloyl-D-alanyl-D-alanine + UDP (R05032, EC 2.4.1.227). Catalysed by UDP-N-acetylglucosamine--N-acetylmuramyl-(pentapeptide) pyrophosphoryl-undecaprenol N-acetylglucosamine transferase: FDF13_12625.
  UDP-N-acetyl-3-(1-carboxyvinyl)-D-glucosamine => UDP-N-acetylmuramate. UDP-N-acetylmuramate + NADP+ <=> UDP-N-acetyl-3-(1-carboxyvinyl)-D-glucosamine + NADPH + H+ (R03192, EC 1.3.1.98). Catalysed by UDP-N-acetylmuramate dehydrogenase: FDF13_00575.
  D-Alanine <=> D-Alanyl-D-alanine. ATP + 2 D-Alanine <=> ADP + Orthophosphate + D-Alanyl-D-alanine (R01150, EC 6.3.2.4). Catalysed by D-alanine-D-alanine ligase: FDF13_13920.
  di-trans,poly-cis-Undecaprenyl diphosphate => di-trans,poly-cis-Undecaprenyl phosphate. di-trans,poly-cis-Undecaprenyl diphosphate + H2O <=> di-trans,poly-cis-Undecaprenyl phosphate + Orthophosphate (R05627, EC 3.6.1.27). Catalysed by undecaprenyl-diphosphatase: FDF13_11195.

Other genes on the map:
  FDF13_03455: FtsW/RodA/SpoVE family cell cycle protein [K03588; EC 2.4.99.28]
  ftsW (FDF13_12630): putative lipid II flippase FtsW [K03588; EC 2.4.99.28]
  FDF13_12655: penicillin-binding protein 2 [K03587; EC 3.4.16.4]
  FDF13_03460: penicillin-binding protein 2 [K05364]
  FDF13_00195: D-alanyl-D-alanine carboxypeptidase [K07258; EC 3.4.16.4]
  dacB (FDF13_01015): D-alanyl-D-alanine carboxypeptidase/D-alanyl-D-alanine-endopeptidase [K07259; EC 3.4.16.4, 3.4.21.-]
